A KEGG organism pathway
Organism: Methylotenera versatilis (Prokaryotes > Bacteria > Betaproteobacteria > Methylotenera)
The steps and any description are KEGG's general ones. This genome's genes are matched to them by orthology.

Reactions:
* L-Aspartate => 4-Phospho-L-aspartate. ATP + L-Aspartate <=> ADP + 4-Phospho-L-aspartate (R00480, EC 2.7.2.4). Catalysed by aspartate kinase: M301_2188.
* Sulfate => Adenylyl sulfate. ATP + Sulfate <=> Diphosphate + Adenylyl sulfate (R00529, EC 2.7.7.4). Catalysed by sulfate adenylyltransferase subunit 1: M301_1200; sulfate adenylyltransferase subunit 2: M301_1201.
* Pyruvate + L-Aspartate 4-semialdehyde => (2S,4S)-4-Hydroxy-2,3,4,5-tetrahydrodipicolinate. L-Aspartate 4-semialdehyde + Pyruvate <=> (2S,4S)-4-Hydroxy-2,3,4,5-tetrahydrodipicolinate + H2O (R10147, EC 4.3.3.7). Catalysed by 4-hydroxy-tetrahydrodipicolinate synthase: M301_2372.
* (2S,4S)-4-Hydroxy-2,3,4,5-tetrahydrodipicolinate => 2,3,4,5-Tetrahydrodipicolinate. 2,3,4,5-Tetrahydrodipicolinate + NAD+ + H2O <=> (2S,4S)-4-Hydroxy-2,3,4,5-tetrahydrodipicolinate + NADH + H+ (R04198, EC 1.17.1.8). Catalysed by 4-hydroxy-tetrahydrodipicolinate reductase: M301_2003.
* (2S,4S)-4-Hydroxy-2,3,4,5-tetrahydrodipicolinate => 2,3,4,5-Tetrahydrodipicolinate. 2,3,4,5-Tetrahydrodipicolinate + NADP+ + H2O <=> (2S,4S)-4-Hydroxy-2,3,4,5-tetrahydrodipicolinate + NADPH + H+ (R04199, EC 1.17.1.8). Catalysed by 4-hydroxy-tetrahydrodipicolinate reductase: M301_2003.

Other genes on the map:
* M301_1173: aspartate-semialdehyde dehydrogenase [K00133; EC 1.2.1.11]

Name of this pathway: Monobactam biosynthesis - Methylotenera versatilis
KEGG pathway meh00261
Class: Metabolism > Biosynthesis of other secondary metabolites
